Pathway: O-Antigen nucleotide sugar biosynthesis - Hypericibacter adhaerens
KEGG pathway hadh00541
Organism: Hypericibacter adhaerens (Prokaryotes > Bacteria > Alphaproteobacteria > Hypericibacter)
The steps and any description are KEGG's general ones. This genome's genes are matched to them by orthology.
Class: Metabolism > Glycan biosynthesis and metabolism

ADP-LDmanHep biosynthesis, sedoheptulose-7P => ADP-LDmanHep (module M00064, complete in this genome)
1. Sedoheptulose 7-phosphate <=> D-glycero-beta-D-manno-Heptose 7-phosphate (R05645, EC 5.3.1.28). Catalysed by D-sedoheptulose 7-phosphate isomerase: FRZ61_03660, gmhA (FRZ61_24850).
2. D-glycero-beta-D-manno-Heptose 7-phosphate => D-glycero-beta-D-manno-Heptose 1,7-bisphosphate. ATP + D-glycero-beta-D-manno-Heptose 7-phosphate <=> ADP + D-glycero-beta-D-manno-Heptose 1,7-bisphosphate (R05646, EC 2.7.1.167). Catalysed by D-beta-D-heptose 7-phosphate kinase / D-beta-D-heptose 1-phosphate adenosyltransferase: hldE (FRZ61_24840).
3. D-glycero-beta-D-manno-Heptose 1,7-bisphosphate => D-glycero-beta-D-manno-Heptose 1-phosphate. D-glycero-beta-D-manno-Heptose 1,7-bisphosphate + H2O <=> D-glycero-beta-D-manno-Heptose 1-phosphate + Orthophosphate (R05647, EC 3.1.3.82). Catalysed by D-glycero-D-manno-heptose 1,7-bisphosphate phosphatase: FRZ61_03650, FRZ61_24810.
4. D-glycero-beta-D-manno-Heptose 1-phosphate => ADP-D-glycero-beta-D-manno-heptose. ATP + D-glycero-beta-D-manno-Heptose 1-phosphate <=> Diphosphate + ADP-D-glycero-beta-D-manno-heptose (R05644, EC 2.7.7.70). Catalysed by D-beta-D-heptose 7-phosphate kinase / D-beta-D-heptose 1-phosphate adenosyltransferase: hldE.
5. ADP-D-glycero-beta-D-manno-heptose <=> ADP-L-glycero-beta-D-manno-heptose (R05176, EC 5.1.3.20). Catalysed by ADP-L-glycero-D-manno-heptose 6-epimerase: rfaD (FRZ61_24830).

dTDP-L-Rha biosynthesis, Glc-1P => dTDP-L-Rha (module M00793, complete in this genome)
1. D-Glucose 1-phosphate => dTDP-glucose. dTTP + D-Glucose 1-phosphate <=> Diphosphate + dTDP-glucose (R02328, EC 2.7.7.24). Catalysed by glucose-1-phosphate thymidylyltransferase: FRZ61_15160.
2. dTDP-glucose => dTDP-4-oxo-6-deoxy-D-glucose. dTDP-glucose <=> dTDP-4-oxo-6-deoxy-D-glucose + H2O (R06513, EC 4.2.1.46). Catalysed by dTDP-glucose 4,6-dehydratase: FRZ61_03700, rffB (FRZ61_15180).
3. dTDP-4-oxo-6-deoxy-D-glucose <=> dTDP-4-dehydro-beta-L-rhamnose (R06514, EC 5.1.3.13). Catalysed by dTDP-4-dehydrorhamnose 3,5-epimerase: FRZ61_15190, FRZ61_34810.
4. dTDP-4-dehydro-beta-L-rhamnose => dTDP-L-rhamnose. dTDP-L-rhamnose + NADP+ <=> dTDP-4-dehydro-beta-L-rhamnose + NADPH + H+ (R02777, EC 1.1.1.133). Catalysed by dTDP-4-dehydrorhamnose reductase: FRZ61_13700, FRZ61_15170.

GDP-L-Fuc biosynthesis, GDP-Man => GDP-L-Fuc (module M01016, complete in this genome)
1. GDP-mannose => GDP-4-dehydro-6-deoxy-D-mannose. GDP-mannose <=> GDP-4-dehydro-6-deoxy-D-mannose + H2O (R00888, EC 4.2.1.47). Catalysed by GDPmannose 4,6-dehydratase: gmd (FRZ61_08280).
2. GDP-4-dehydro-6-deoxy-D-mannose => GDP-L-fucose. GDP-L-fucose + NADP+ <=> GDP-4-dehydro-6-deoxy-D-mannose + NADPH + H+ (R05692, EC 1.1.1.271). Catalysed by GDP-L-fucose synthase: fcl (FRZ61_08290).

CMP-KDO biosynthesis, ribulose-5P => CMP-KDO (module M00063, partly present)
1. D-Ribulose 5-phosphate <=> D-Arabinose 5-phosphate. D-Arabinose 5-phosphate <=> D-Ribulose 5-phosphate (R01530, EC 5.3.1.13). Catalysed by arabinose-5-phosphate isomerase: FRZ61_02220.
2. D-Arabinose 5-phosphate => 3-Deoxy-D-manno-octulosonate 8-phosphate. 3-Deoxy-D-manno-octulosonate 8-phosphate + Orthophosphate <=> Phosphoenolpyruvate + D-Arabinose 5-phosphate + H2O (R03254, EC 2.5.1.55). Catalysed by 2-dehydro-3-deoxyphosphooctonate aldolase (KDO 8-P synthase): kdsA (FRZ61_22300).
3. 3-Deoxy-D-manno-octulosonate 8-phosphate => 3-Deoxy-D-manno-octulosonate. Reaction R03350. No gene is listed for this step.
4. 3-Deoxy-D-manno-octulosonate => CMP-3-deoxy-D-manno-octulosonate. CTP + 3-Deoxy-D-manno-octulosonate <=> Diphosphate + CMP-3-deoxy-D-manno-octulosonate (R03351, EC 2.7.7.38). Catalysed by 3-deoxy-manno-octulosonate cytidylyltransferase (CMP-KDO synthetase): kdsB (FRZ61_04680).

GDP-DDmanHep biosynthesis, sedoheptulose-7P => GDP-DDmanHep (module M01028, partly present)
1. Sedoheptulose 7-phosphate <=> D-glycero-alpha-D-manno-Heptose 7-phosphate (R09769, EC 5.3.1.28). Catalysed by D-sedoheptulose 7-phosphate isomerase: FRZ61_03660, gmhA.
2. D-glycero-alpha-D-manno-Heptose 7-phosphate => D-glycero-alpha-D-manno-Heptose 1,7-bisphosphate. Reaction R09770. No gene is listed for this step.
3. D-glycero-alpha-D-manno-Heptose 1,7-bisphosphate => D-glycero-alpha-D-manno-Heptose 1-phosphate. D-glycero-alpha-D-manno-Heptose 1,7-bisphosphate + H2O <=> D-glycero-alpha-D-manno-Heptose 1-phosphate + Orthophosphate (R09771, EC 3.1.3.83). Catalysed by D-glycero-D-manno-heptose 1,7-bisphosphate phosphatase: FRZ61_03650, FRZ61_24810.
4. D-glycero-alpha-D-manno-Heptose 1-phosphate => GDP-D-glycero-alpha-D-manno-heptose. Reaction R09772. No gene is listed for this step.

CDP-Abe biosynthesis, Glc-1P => CDP-Abe (module M01030, partly present)
1. D-Glucose 1-phosphate <=> CDP-glucose. CTP + D-Glucose 1-phosphate <=> Diphosphate + CDP-glucose (R00956, EC 2.7.7.33). Catalysed by glucose-1-phosphate cytidylyltransferase: FRZ61_34780.
2. CDP-glucose => CDP-4-dehydro-6-deoxy-D-glucose. CDP-glucose <=> CDP-4-dehydro-6-deoxy-D-glucose + H2O (R02426, EC 4.2.1.45). Catalysed by CDP-glucose 4,6-dehydratase: rfbG (FRZ61_34790).
3. CDP-4-dehydro-6-deoxy-D-glucose => CDP-4-dehydro-3,6-dideoxy-D-glucose. Reaction R03391 or R03392. No gene is listed for this step.
4. CDP-4-dehydro-3,6-dideoxy-D-glucose => CDP-abequose. Reaction R08711. No gene is listed for this step.

UDP-GalNAcA biosynthesis, UDP-GlcNAc => UDP-GalNAcA (module M01036, partly present)
1. UDP-N-acetyl-alpha-D-glucosamine => UDP-N-acetyl-2-amino-2-deoxy-D-glucuronate. UDP-N-acetyl-alpha-D-glucosamine + 2 NAD+ + H2O <=> UDP-N-acetyl-2-amino-2-deoxy-D-glucuronate + 2 NADH + 2 H+ (R00421, EC 1.1.1.136). Catalysed by UDP-N-acetyl-D-glucosamine/UDP-N-acetyl-D-galactosamine dehydrogenase: capL (FRZ61_51470).
2. UDP-N-acetyl-2-amino-2-deoxy-D-glucuronate <=> UDP-N-acetyl-D-galactosaminuronic acid. Reaction R08706. No gene is listed for this step.
3. From the substrate of step 1: UDP-N-acetyl-alpha-D-glucosamine => UDP-N-acetyl-D-galactosamine. Reaction R00418. No gene is listed for this step.
4. UDP-N-acetyl-D-galactosamine => UDP-N-acetyl-D-galactosaminuronic acid. UDP-N-acetyl-D-galactosamine + 2 NAD+ + H2O <=> UDP-N-acetyl-D-galactosaminuronic acid + 2 NADH + 2 H+ (R06894, EC 1.1.1.-). Catalysed by UDP-N-acetyl-D-glucosamine/UDP-N-acetyl-D-galactosamine dehydrogenase: capL.

Further reactions
- UDP-glucose => UDP-glucuronate. UDP-glucose + H2O + 2 NAD+ <=> UDP-glucuronate + 2 NADH + 2 H+ (R00286, EC 1.1.1.22). Catalysed by UDPglucose 6-dehydrogenase: FRZ61_03680, FRZ61_13830.
- UDP-2-acetamido-2-deoxy-alpha-D-ribo-hex-3-uluronate => UDP-2-acetamido-3-amino-2,3-dideoxy-alpha-D-glucuronate. UDP-2-acetamido-2-deoxy-alpha-D-ribo-hex-3-uluronate + L-Glutamate <=> UDP-2-acetamido-3-amino-2,3-dideoxy-alpha-D-glucuronate + 2-Oxoglutarate (R10141, EC 2.6.1.98). Catalysed by UDP-2-acetamido-2-deoxy-ribo-hexuluronate aminotransferase: FRZ61_20120.
- UDP-N-acetyl-alpha-D-glucosamine <=> UDP-N-acetyl-D-mannosamine (R00420, EC 5.1.3.14). Catalysed by UDP-N-acetylglucosamine 2-epimerase (non-hydrolysing): FRZ61_13690.
- D-Mannose 1-phosphate <=> GDP-mannose. GTP + D-Mannose 1-phosphate <=> Diphosphate + GDP-mannose (R00885, EC 2.7.7.13). Catalysed by mannose-1-phosphate guanylyltransferase / mannose-6-phosphate isomerase: FRZ61_37540.
- D-Glucose 1-phosphate <=> UDP-glucose. UTP + D-Glucose 1-phosphate <=> Diphosphate + UDP-glucose (R00289, EC 2.7.7.9). Catalysed by UTP--glucose-1-phosphate uridylyltransferase: FRZ61_13820.
- N-Acetyl-alpha-D-glucosamine 1-phosphate => UDP-N-acetyl-alpha-D-glucosamine. UTP + N-Acetyl-alpha-D-glucosamine 1-phosphate <=> Diphosphate + UDP-N-acetyl-alpha-D-glucosamine (R00416, EC 2.7.7.23). Catalysed by bifunctional UDP-N-acetylglucosamine pyrophosphorylase / glucosamine-1-phosphate N-acetyltransferase: glmU (FRZ61_36510).

Modules complete in this genome
- ADP-LDmanHep biosynthesis, sedoheptulose-7P => ADP-LDmanHep (M00064)
- dTDP-L-Rha biosynthesis, Glc-1P => dTDP-L-Rha (M00793)
- GDP-L-Fuc biosynthesis, GDP-Man => GDP-L-Fuc (M01016)
